Reactions with no subsystem in Aeropyrum pernix (strain ATCC 700893 / DSM 11879 / JCM 9820 / NBRC 100138 / K1) (part 1 of 3)
Subsystem of Path2Models BMID000000142009, a genome-scale metabolic model of Aeropyrum pernix (strain ATCC 700893 / DSM 11879 / JCM 9820 / NBRC 100138 / K1). It holds 345 reactions and 210 genes.

- isocitrate(3-) <-> citrate in the intracellular. citrate hydroxymutase (EC 4.2.1.3), encoded by APE_1618_1. KEGG R01324.
- citrate <-> acetate + oxaloacetate in the intracellular. citrate oxaloacetate-lyase (forming acetate from the pro-S carboxymethyl group of citrate) (EC 4.1.3.6), encoded by APE_RS01190 [APE_0311] or APE_RS05745 [APE_1713]. KEGG R00362.
- H(+) + thioredoxin + trioxidosulfanidosulfate(1-) + O-acetyl-L-serine zwitterion <-> thioredoxin disulfide + acetate + L-cysteine zwitterion + HSO(3)(-) in the intracellular. O3-acetyl-L-serine:thiosulfate 2-amino-2-carboxyethyltransferase (reducing, L-cysteine-forming) (EC 2.5.1.47, 2.5.1.49, 4.2.99.8), encoded by APE_RS05355 [APE_1586]. KEGG R04859.
- acetate + propanoyl-CoA <-> acetyl-CoA(4-) + propionate in the intracellular. MNXR62078_i (EC 2.8.3.1), encoded by MetaCyc_GJD6_1659_MONOMER.
- CoA + pyruvate + NAD(+) <-> NADH(2-) + CO(2) + acetyl-CoA(4-) in the intracellular. pyruvate:NAD+ 2-oxidoreductase (CoA-acetylating) (EC 1.2.1.-, 1.2.1.51, 1.2.4.1, 1.8.1.4, 2.3.1.12), encoded by APE_1669_1 or APE_RS05625 [APE_1671] or APE_RS05630 [APE_1674] or APE_1677_1 or MetaCyc_GJD6_1132_MONOMER. KEGG R00209.
- 5,6,7,8-tetrahydrosarcinapterin + acetyl-CoA(4-) <-> 5-methyltetrahydrosarcinapterin(4-) + CoA + carbon monoxide(1+) in the intracellular. Tetrahydrosarcinapterin + Acetyl-CoA <=> 5-Methyl-H4SPT + CoA + CO (EC 2.3.1.-), encoded by APE_0708_1 or APE_RS07435 [APE_2213] or cutB [APE_2219]. KEGG R10219.
- H(+) + ADP + phosphate + malonyl-CoA <-> acetyl-CoA(4-) + ATP + bicarbonate in the intracellular. MNXR61852_i (EC 6.4.1.2), no gene assigned.
- 2 H(+) + carbamoyl phosphate(2-) + 2 ADP + phosphate <-> NH4(+) + 2 ATP + bicarbonate in the intracellular. R07641 (EC 6.3.4.16, 6.3.5.5), no gene assigned. KEGG R07641.
- H(+) + ADP + phosphate + (S)-methylmalonyl-CoA <-> ATP + bicarbonate + propanoyl-CoA in the intracellular. MNXR62080_i (EC 6.4.1.3), no gene assigned.
- oxaloacetate + phosphate <-> bicarbonate + phosphoenolpyruvate in the intracellular. MNXR6776_i (EC 4.1.1.31), no gene assigned.
- H(+) + NADPH + acryloyl-CoA(4-) <-> NADP(+) + propanoyl-CoA in the intracellular. MNXR63690_i (EC 1.3.1.84), encoded by MetaCyc_GJD6_1051_MONOMER.
- CoA + β-ketovaleryl-CoA <-> acetyl-CoA(4-) + propanoyl-CoA in the intracellular. MNXR62625_i (EC 2.3.1.9), encoded by MetaCyc_GJD6_674_MONOMER or MetaCyc_GJD6_1422_MONOMER or MetaCyc_GJD6_1606_MONOMER or MetaCyc_GJD6_1607_MONOMER.
- CoA + 2-methylacetoacetyl-CoA(4-) <-> acetyl-CoA(4-) + propanoyl-CoA in the intracellular. MNXR62028_i (EC 2.3.1.9), encoded by MetaCyc_GJD6_674_MONOMER or MetaCyc_GJD6_1422_MONOMER or MetaCyc_GJD6_1606_MONOMER or MetaCyc_GJD6_1607_MONOMER.
- 3 H(+) + acetyl-CoA(4-) + 3-hydroxyadipyl-CoA <-> CoA + 2-[(1R,6S)-1,6-dihydroxycyclohexa-2,4-dien-1-yl]acetyl-coA + 2 H2O in the intracellular. MNXR55229_i, encoded by MetaCyc_GJD6_33_MONOMER or MetaCyc_GJD6_439_MONOMER.
- CoA + 3-oxohexanoyl-CoA <-> acetyl-CoA(4-) + butanoyl-CoA in the intracellular. MNXR62627_i (EC 2.3.1.16), encoded by MetaCyc_GJD6_1267_MONOMER.
- CoA + 3,22-dioxochol-4-en-24-oyl-CoA <-> acetyl-CoA(4-) + 3-oxo-23,24-bisnorchol-4-en-22-oyl-CoA in the intracellular. MNXR22325_i (EC 2.3.1.16), encoded by MetaCyc_GJD6_1267_MONOMER.
- CoA + 3-oxo-fatty acyl-CoA(4-) <-> acetyl-CoA(4-) + a 2,3,4-saturated fatty acyl CoA in the intracellular. MNXR61995_i (EC 2.3.1.16), encoded by MetaCyc_GJD6_1267_MONOMER.
- an oxidized electron-transfer flavoprotein + a 2,3,4-saturated fatty acyl CoA <-> a reduced electron-transfer flavoprotein + a trans-2-enoyl-CoA in the intracellular. MNXR61857_i (EC 1.3.8.-), encoded by MetaCyc_GJD6_289_MONOMER or MetaCyc_GJD6_542_MONOMER or MetaCyc_GJD6_832_MONOMER or MetaCyc_GJD6_836_MONOMER or MetaCyc_GJD6_837_MONOMER or MetaCyc_GJD6_1078_MONOMER or MetaCyc_GJD6_1079_MONOMER or MetaCyc_GJD6_1136_MONOMER or MetaCyc_GJD6_1455_MONOMER or MetaCyc_GJD6_1589_MONOMER.
- an oxidized electron-transfer flavoprotein + decanoyl-CoA <-> a reduced electron-transfer flavoprotein + trans-dec-2-enoyl-CoA in the intracellular. MNXR63112_i (EC 1.3.8.7), encoded by MetaCyc_GJD6_289_MONOMER or MetaCyc_GJD6_542_MONOMER or MetaCyc_GJD6_832_MONOMER or MetaCyc_GJD6_836_MONOMER or MetaCyc_GJD6_837_MONOMER or MetaCyc_GJD6_1078_MONOMER or MetaCyc_GJD6_1079_MONOMER or MetaCyc_GJD6_1136_MONOMER or MetaCyc_GJD6_1455_MONOMER or MetaCyc_GJD6_1589_MONOMER.
- an oxidized electron-transfer flavoprotein + a medium-chain 2,3,4-saturated fatty acyl CoA <-> a reduced electron-transfer flavoprotein + a medium-chain trans-2,3-dehydroacyl-CoA in the intracellular. MNXR62459_i (EC 1.3.8.7), encoded by MetaCyc_GJD6_289_MONOMER or MetaCyc_GJD6_542_MONOMER or MetaCyc_GJD6_832_MONOMER or MetaCyc_GJD6_836_MONOMER or MetaCyc_GJD6_837_MONOMER or MetaCyc_GJD6_1078_MONOMER or MetaCyc_GJD6_1079_MONOMER or MetaCyc_GJD6_1136_MONOMER or MetaCyc_GJD6_1455_MONOMER or MetaCyc_GJD6_1589_MONOMER.
- an oxidized electron-transfer flavoprotein + 2-methylbutanoyl-CoA <-> a reduced electron-transfer flavoprotein + 2-methylbut-2-enoyl-CoA in the intracellular. MNXR36760_i (EC 1.3.8.5), no gene assigned.
- crotonoyl-CoA(4-) + a reduced electron-transfer flavoprotein <-> an oxidized electron-transfer flavoprotein + butanoyl-CoA in the intracellular. MNXR20180_i (EC 1.3.8.1), no gene assigned.
- H2O + 2-methylbut-2-enoyl-CoA <-> 2-methyl-3-hydroxybutyryl-CoA in the intracellular. MNXR64201_i (EC 4.2.1.17), encoded by MetaCyc_GJD6_33_MONOMER or MetaCyc_GJD6_439_MONOMER.
- H(+) + NADH(2-) + 2-methylacetoacetyl-CoA(4-) <-> 2-methyl-3-hydroxybutyryl-CoA + NAD(+) in the intracellular. MNXR61443_i (EC 1.1.1.178), encoded by MetaCyc_GJD6_1681_MONOMER.
- CoA + 2-oxoglutarate + NAD(+) <-> NADH(2-) + CO(2) + succinyl-CoA(5-) in the intracellular. 2-Oxoglutarate dehydrogenase complex (EC 1.2.1.52, 1.2.4.2, 1.8.1.4, 2.3.1.61), encoded by APE_RS04975 [APE_1472] or APE_1473_1 or APE_1669_1 or APE_2126_1 or APE_RS07140 [APE_2128]. KEGG R08549.
- 2 H(+) + 2-oxoglutarate + Enzyme N6-(lipoyl)lysine <-> CO(2) + [Dihydrolipoyllysine-residue succinyltransferase] S-succinyldihydrolipoyllysine in the intracellular. 2-oxoglutarate:[dihydrolipoyllysine-residue succinyltransferase]-lipoyllysine 2-oxidoreductase (decarboxylating, acceptor-succinylating) (EC 1.2.4.2), encoded by APE_RS04975 [APE_1472] or APE_1473_1 or APE_1669_1 or APE_2126_1 or APE_RS07140 [APE_2128]. KEGG R01700.
- H(+) + 2-acetyllactate + an oxidized electron acceptor <-> CO(2) + butane-2,3-dione + AH2 in the intracellular. MNXR63289_i, no gene assigned.
- AH2 + fumarate(2-) <-> succinate(2-) + an oxidized electron acceptor in the intracellular. succinate:acceptor oxidoreductase (EC 1.3.99.1), encoded by APE_RS03420 [APE_0946] or APE_RS03425 [APE_0947] or APE_0948_1 or APE_0950_1 or MetaCyc_GJD6_687_MONOMER or MetaCyc_GJD6_688_MONOMER or MetaCyc_GJD6_689_MONOMER. KEGG R00412.
- H(+) + NADH(2-) + an oxidized electron acceptor <-> AH2 + NAD(+) in the intracellular. NADH:acceptor oxidoreductase (EC 1.6.99.3, 1.6.99.5), encoded by MetaCyc_GJD6_52_MONOMER or MetaCyc_GJD6_748_MONOMER. KEGG R00281.
- pyruvate + AH2 <-> (S)-lactate + an oxidized electron acceptor in the intracellular. MNXR62000_i, no gene assigned.
- H2O + arsenite(1-) + an oxidized electron acceptor <-> H(+) + AH2 + arsenate(2-) in the intracellular. MNXR57062_i (EC 1.20.99.1), encoded by MetaCyc_GJD6_1713_MONOMER or MetaCyc_GJD6_1714_MONOMER.
- H(+) + NADH(2-) + isobutyraldehyde <-> isobutanol + NAD(+) in the intracellular. MNXR22890_i (EC 1.1.1.1), encoded by MetaCyc_GJD6_1051_MONOMER or MetaCyc_GJD6_1326_MONOMER or MetaCyc_GJD6_1505_MONOMER.
- NADH(2-) + CO(2) + 2-oxobutanoate <-> β-methyl-D-malate + NAD(+) in the intracellular. MNXR63378_i, encoded by MetaCyc_GJD6_505_MONOMER.
- H(+) + NADH(2-) + 3-indoleglycolaldehyde <-> NAD(+) + indole-3-glycol in the intracellular. MNXR22689_i (EC 1.1.1.1), encoded by MetaCyc_GJD6_1051_MONOMER or MetaCyc_GJD6_1326_MONOMER or MetaCyc_GJD6_1505_MONOMER.
- H(+) + NADH(2-) + 2-methylbutanal <-> 2-methylbutan-1-ol + NAD(+) in the intracellular. MNXR22908_i (EC 1.1.1.1), encoded by MetaCyc_GJD6_1051_MONOMER or MetaCyc_GJD6_1326_MONOMER or MetaCyc_GJD6_1505_MONOMER.
- H(+) + NADH(2-) + FMNH2 + dioxygen <-> 5,6-dimethylbenzimidazole + D-erythrose 4-phosphate(2-) + unknown + NAD(+) in the intracellular. MNXR23444_i (EC 1.14.99.40), no gene assigned.
- H(+) + NADH(2-) + (5-hydroxyindol-3-yl)acetaldehyde <-> NAD(+) + 5-hydroxytryptophol in the intracellular. MNXR21032_i (EC 1.1.1.1), encoded by MetaCyc_GJD6_1051_MONOMER or MetaCyc_GJD6_1326_MONOMER or MetaCyc_GJD6_1505_MONOMER.
- H(+) + NADH(2-) + 3-methylbutanal <-> isoamylol + NAD(+) in the intracellular. 3-Methylbutanol:NAD(P) oxidoreductase (EC 1.1.1.1, 1.1.1.265), encoded by MetaCyc_GJD6_1051_MONOMER or MetaCyc_GJD6_1326_MONOMER or MetaCyc_GJD6_1505_MONOMER. KEGG R05685.
- phytol + NAD(+) <-> phytenal: C20H38O + NADH(2-) + H(+) in the intracellular. RXN66-478, encoded by MetaCyc_GJD6_1051_MONOMER or MetaCyc_GJD6_1326_MONOMER or MetaCyc_GJD6_1505_MONOMER.
- NADH(2-) + H2O <-> (6S)-6beta-hydroxy-1,4,5,6-tetrahydronicotinamide adenine dinucleotide in the intracellular. MNXR22348_i, no gene assigned.
- NADH(2-) + H2O <-> (6R)-6beta-hydroxy-1,4,5,6-tetrahydronicotinamide adenine dinucleotide in the intracellular. MNXR22349_i, no gene assigned.
- H(+) + NADH(2-) + 3-methoxy-4-hydroxyphenylglycolaldehyde <-> 3-methoxy-4-hydroxyphenylglycol + NAD(+) in the intracellular. MNXR21100_i (EC 1.1.1.1), encoded by MetaCyc_GJD6_1051_MONOMER or MetaCyc_GJD6_1326_MONOMER or MetaCyc_GJD6_1505_MONOMER.
- H(+) + NADH(2-) + ketone <-> a secondary alcohol + NAD(+) in the intracellular. Secondary_alcohol:NAD+ oxidoreductase (EC 1.1.1.1, 1.1.1.-), encoded by MetaCyc_GJD6_1051_MONOMER or MetaCyc_GJD6_1326_MONOMER or MetaCyc_GJD6_1505_MONOMER. KEGG R00624.
- 2 H(+) + NADH(2-) + sirohydrochlorin <-> H(+) + precorrin-2(7-) + NAD(+) in the intracellular. MNXR61936_i (EC 1.3.1.76), encoded by MetaCyc_GJD6_1012_MONOMER.
- H(+) + precorrin-3A(7-) + S-adenosyl-L-homocysteine <-> S-adenosyl-L-methionine + precorrin-2(7-) in the intracellular. MNXR4115_i (EC 2.1.1.130), encoded by MetaCyc_GJD6_169_MONOMER.
- 4 H(+) + cobalt-precorrin-2 <-> precorrin-2(7-) + Co(2+) in the intracellular. MNXR63613_i (EC 4.99.1.3), no gene assigned.
- S-adenosyl-L-homocysteine + precorrin-2(7-) <-> S-adenosyl-L-methionine + precorrin-1(8-) in the intracellular. MNXR6043_i (EC 2.1.1.107), encoded by MetaCyc_GJD6_169_MONOMER.
- H(+) + S-adenosyl-L-homocysteine + precorrin-1(8-) <-> S-adenosyl-L-methionine + uroporphyrinogen III(8-) in the intracellular. S-adenosyl-L-methionine:uroporphyrinogen-III C-methyltransferase (EC 2.1.1.107), encoded by MetaCyc_GJD6_169_MONOMER. KEGG R07237.
- 3 H(+) + 5'-deoxyadenosine + formate + L-methionine zwitterion + 4-amino-2-methyl-5-phosphonatomethylpyrimidine(2-) + carbon monoxide <-> S-adenosyl-L-methionine + 5-amino-1-(5-phosphonato-D-ribosyl)imidazol-3-ium in the intracellular. MNXR57577_i (EC 4.1.99.17), no gene assigned.
- H(+) + N2-dimethylguanine10 in tRNA + S-adenosyl-L-homocysteine <-> S-adenosyl-L-methionine + an N2-methylguanine10 in tRNA in the intracellular. MNXR62590_i, encoded by MetaCyc_GJD6_568_MONOMER.
- H(+) + S-adenosyl-L-homocysteine + an N2-methylguanine10 in tRNA <-> S-adenosyl-L-methionine + a guanine10 in tRNA in the intracellular. MNXR57538_i (EC 2.1.1.214), no gene assigned.
- 2 H(+) + N2-dimethylguanine10 in tRNA + 2 S-adenosyl-L-homocysteine <-> 2 S-adenosyl-L-methionine + a guanine10 in tRNA in the intracellular. MNXR57535_i (EC 2.1.1.213), encoded by MetaCyc_GJD6_568_MONOMER.
- H(+) + S-adenosyl-L-homocysteine + a protein L-β-isoaspartate α-methyl ester <-> S-adenosyl-L-methionine + a [protein]-L-β-isoaspartate in the intracellular. MNXR19361_i (EC 2.1.1.77), encoded by MetaCyc_GJD6_734_MONOMER.
- H(+) + diphthine in eEF-2 + S-adenosyl-L-homocysteine <-> S-adenosyl-L-methionine + 2-[3-carboxy-3-(dimethylammonio)propyl]-L-histidine in eEF-2 in the intracellular. MNXR21425_i (EC 2.1.1.98), encoded by MetaCyc_GJD6_676_MONOMER.
- H(+) + S-adenosyl-L-homocysteine + 2-[3-carboxy-3-(dimethylammonio)propyl]-L-histidine in eEF-2 <-> S-adenosyl-L-methionine + 2-[3-carboxy-3-(methylammonio)propyl]-L-histidine in eEF-2 in the intracellular. MNXR21426_i (EC 2.1.1.98), encoded by MetaCyc_GJD6_676_MONOMER.
- H(+) + S-adenosyl-L-homocysteine + 2-[3-carboxy-3-(methylammonio)propyl]-L-histidine in eEF-2 <-> S-adenosyl-L-methionine + 2-(3-carboxy-3-aminopropyl)-L-histidine in eEF-2 in the intracellular. MNXR37393_i (EC 2.1.1.98), encoded by MetaCyc_GJD6_676_MONOMER.
- H(+) + 5'-S-methyl-5'-thioadenosine + 2-(3-carboxy-3-aminopropyl)-L-histidine in eEF-2 <-> S-adenosyl-L-methionine + an L-histidine in eEF-2 in the intracellular. MNXR49457_i, encoded by MetaCyc_GJD6_338_MONOMER.
- S-adenosyl-L-homocysteine + a methylated methyl acceptor <-> S-adenosyl-L-methionine + a demethylated methyl acceptor in the intracellular. MNXR49698_i (EC 2.1.1.-), no gene assigned.
- precorrin-7: C44H52N4O14 + S-adenosyl-L-methionine <-> precorrin-8X(7-) + S-adenosyl-L-homocysteine + 2 H(+) in the intracellular. RXN-13826, no gene assigned.
- precorrin-6B + S-adenosyl-L-methionine <-> precorrin-7: C44H52N4O14 + S-adenosyl-L-homocysteine + CO(2) + 3 H(+) in the intracellular. RXN-13824, no gene assigned.
- H(+) + S-adenosyl-L-homocysteine + acetate + precorrin-6A <-> precorrin-5(8-) + S-adenosyl-L-methionine + H2O in the intracellular. MNXR32316_i (EC 2.1.1.152), encoded by MetaCyc_GJD6_169_MONOMER.
- N6-dimethyladenine1518/N6-dimethyladenine1519in 16S rRNA + 4 S-adenosyl-L-homocysteine <-> adenine1518/adenine1519 in 16S rRNA + 4 S-adenosyl-L-methionine in the intracellular. MNXR21608_i (EC 2.1.1.182), encoded by MetaCyc_GJD6_421_MONOMER.
- 2 H(+) + precorrin-4(8-) + S-adenosyl-L-homocysteine <-> S-adenosyl-L-methionine + precorrin-3B in the intracellular. MNXR36765_i (EC 2.1.1.131), encoded by MetaCyc_GJD6_169_MONOMER.
- H2O + NAD(+) + precorrin-3B <-> H(+) + NADH(2-) + precorrin-3A(7-) + dioxygen in the intracellular. MNXR37261_i (EC 1.14.13.83), no gene assigned.
- H(+) + NADH(2-) + 3-oxodecanoyl-CoA <-> (S)-3-hydroxydecanoyl-CoA + NAD(+) in the intracellular. MNXR62610_i (EC 1.1.1.35), encoded by MetaCyc_GJD6_1009_MONOMER.
- H(+) + NADH(2-) + 3-oxohexanoyl-CoA <-> (S)-3-hydroxyhexanoyl-CoA + NAD(+) in the intracellular. MNXR62629_i (EC 1.1.1.35), encoded by MetaCyc_GJD6_1009_MONOMER.
- H(+) + NADH(2-) + 3-methylthiopropanal <-> 3-methylthiopropanol + NAD(+) in the intracellular. MNXR22914_i (EC 1.1.1.1), encoded by MetaCyc_GJD6_1051_MONOMER or MetaCyc_GJD6_1326_MONOMER or MetaCyc_GJD6_1505_MONOMER.
- H(+) + NADH(2-) + 4-hydroxybenzoyl-acetyl-CoA <-> 3-(4-hydroxyphenyl)-3-hydroxy-propionyl-CoA + NAD(+) in the intracellular. MNXR21331_i (EC 1.1.1.35), encoded by MetaCyc_GJD6_1009_MONOMER.
- H2O + 4-coumaroyl-CoA <-> 3-(4-hydroxyphenyl)-3-hydroxy-propionyl-CoA in the intracellular. MNXR21330_i (EC 4.2.1.17), encoded by MetaCyc_GJD6_33_MONOMER or MetaCyc_GJD6_439_MONOMER.
- H(+) + NADH(2-) + 3-[(3aS,4S,5R,7aS)-5-hydroxy-7a-methyl-1-oxo-octahydro-1H-inden-4-yl]-3-oxopropanoyl-CoA <-> NAD(+) + 3-[(3aS,4S,5R,7aS)-5-hydroxy-7a-methyl-1-oxo-octahydro-1H-inden-4-yl]-3-hydroxypropanoyl-CoA in the intracellular. MNXR22345_i (EC 1.1.1.35), encoded by MetaCyc_GJD6_1009_MONOMER.
- H2O + octanal + NAD(+) <-> 2 H(+) + NADH(2-) + octanoate in the intracellular. MNXR20704_i (EC 1.2.1.3), encoded by MetaCyc_GJD6_515_MONOMER or MetaCyc_GJD6_1493_MONOMER or MetaCyc_GJD6_1494_MONOMER or MetaCyc_GJD6_1495_MONOMER.
- phytenal: C20H38O + NAD(+) + H2O <-> phytenate: C20H37O2 + NADH(2-) + 2 H(+) in the intracellular. RXN66-479, no gene assigned.
- H(+) + NADH(2-) + acetoacetyl-CoA <-> (S)-3-hydroxybutanoyl-CoA(4-) + NAD(+) in the intracellular. MNXR62429_i (EC 1.1.1.35), encoded by MetaCyc_GJD6_1009_MONOMER.
- H(+) + NADH(2-) + 3,22-dioxochol-4-en-24-oyl-CoA <-> NAD(+) + 22-hydroxy-3-oxochol-4-en-24-oyl-CoA in the intracellular. MNXR22324_i (EC 1.1.1.35), encoded by MetaCyc_GJD6_1009_MONOMER.
- H(+) + NADH(2-) + 3-oxo-fatty acyl-CoA(4-) <-> a (3S)-3-hydroxyacyl-CoA + NAD(+) in the intracellular. MNXR61444_i (EC 1.1.1.211, 1.1.1.35), encoded by MetaCyc_GJD6_1009_MONOMER.
- H2O + a trans-2-enoyl-CoA <-> a (3S)-3-hydroxyacyl-CoA in the intracellular. MNXR20333_i (EC 4.2.1.17, 4.2.1.74), encoded by MetaCyc_GJD6_33_MONOMER or MetaCyc_GJD6_439_MONOMER.
- H(+) + NADH(2-) + 3,24-dioxocholest-4-en-26-oyl-CoA <-> NAD(+) + 24-hydroxy-3-oxocholest-4-en-26-oyl-CoA in the intracellular. MNXR22320_i (EC 1.1.1.35), encoded by MetaCyc_GJD6_1009_MONOMER.
- H2O + fatty aldehyde + NAD(+) <-> 2 H(+) + NADH(2-) + a straight chain 2,3,4-saturated fatty acid in the intracellular. MNXR64148_i (EC 1.2.1.-), no gene assigned.
- diphosphate(3-) + AMP + a straight chain 2,3,4-saturated fatty acyl CoA <-> CoA + ATP + a straight chain 2,3,4-saturated fatty acid in the intracellular. MNXR64149_i (EC 6.2.1.-), encoded by MetaCyc_GJD6_896_MONOMER or MetaCyc_GJD6_898_MONOMER.
- H(+) + NADH(2-) + an [eIF5A-precursor]-N-(4-aminobutylidene)-lysine <-> an [eIF5A-precursor]-deoxyhypusine + NAD(+) in the intracellular. [eIF5A-precursor]-deoxyhypusine:NAD+ oxidoreductase (EC 2.5.1.46), encoded by MetaCyc_GJD6_509_MONOMER. KEGG R07478.
- H(+) + an [eIF5A-precursor]-deoxyhypusine + propane-1,3-diamine <-> spermidine(3+) + an [eIF5A-precursor]-lysine in the intracellular. MNXR19533_i (EC 2.5.1.46), encoded by MetaCyc_GJD6_509_MONOMER.
- an [eIF5A-precursor]-lysine + a [protein]-N-(4-aminobutylidene)-lysine <-> a [protein]-L-lysine + an [eIF5A-precursor]-N-(4-aminobutylidene)-lysine in the intracellular. MNXR62977_i, encoded by MetaCyc_GJD6_509_MONOMER.
- H(+) + propane-1,3-diamine + a [protein]-N-(4-aminobutylidene)-lysine <-> N-[(E)-4-ammoniobutylidene]propane-1,3-diaminium + a [protein]-L-lysine in the intracellular. MNXR62976_i, encoded by MetaCyc_GJD6_509_MONOMER.
- H(+) + NADH(2-) + N-[(E)-4-ammoniobutylidene]propane-1,3-diaminium <-> spermidine(3+) + NAD(+) in the intracellular. spermidine:NAD+ oxidoreductase (EC 2.5.1.46), encoded by MetaCyc_GJD6_509_MONOMER. KEGG R07477.
- H2O + fatty aldehyde + NAD(+) <-> 2 H(+) + NADH(2-) + a 2,3,4-saturated fatty acid in the intracellular. MNXR64144_i (EC 1.2.1.-), no gene assigned.
- diphosphate(3-) + AMP + a 2,3,4-saturated fatty acyl CoA <-> CoA + ATP + a 2,3,4-saturated fatty acid in the intracellular. MNXR61858_i (EC 6.2.1.3), encoded by MetaCyc_GJD6_293_MONOMER or MetaCyc_GJD6_896_MONOMER or MetaCyc_GJD6_898_MONOMER or MetaCyc_GJD6_1538_MONOMER.
- H(+) + NADH(2-) + lipoamide <-> (R)-dihydrolipoamide + NAD(+) in the intracellular. Dihydrolipoamide:NAD+ oxidoreductase (EC 1.8.1.4), encoded by MetaCyc_GJD6_1132_MONOMER. KEGG R01698.
- (R)-dihydrolipoamide + acetyl-CoA(4-) <-> CoA + S-acetyldihydrolipoamide in the intracellular. MNXR55828_i (EC 2.3.1.12), encoded by MetaCyc_GJD6_1133_MONOMER.
- H2O + nicotinamide + ADP ribose 1'',2''-cyclic phosphate + an uncharged tRNA <-> NAD(+) + a 2'-phospho-[ligated tRNA] in the intracellular. MNXR19554_i (EC 2.7.1.160), no gene assigned.
- diphosphate(3-) + AMP + a 2'-phospho-[ligated tRNA] <-> a 5' half-tRNA molecule with a 2',3' cyclic phosphate on its 3' end + ATP + a 3' half-tRNA molecule with a hydroxyl on its 5' end in the intracellular. MNXR21892_i (EC 6.5.1.-), no gene assigned.
- a polycistronic tRNA precursor <-> a 5' half-tRNA molecule with a 2',3' cyclic phosphate on its 3' end + a tRNA intron + a 3' half-tRNA molecule with a hydroxyl on its 5' end in the intracellular. MNXR19678_i (EC 3.1.27.9), encoded by MetaCyc_GJD6_1118_MONOMER.
- a 3' half-tRNA molecule with a hydroxyl on its 5' end <-> a ligated tRNA in the intracellular. MNXR24190_i (EC 6.5.1.-), encoded by MetaCyc_GJD6_1208_MONOMER.
- CoA + (S)-3-methyl-2-oxovalerate + NAD(+) <-> NADH(2-) + CO(2) + 2-methylbutanoyl-CoA in the intracellular. (S)-3-methyl-2-oxopentanoate:NAD+ 2-oxidoreductase (CoA-methylbutanoylating) (EC 1.2.1.-, 1.2.1.25), encoded by MetaCyc_GJD6_1132_MONOMER. KEGG R03171.
- 2-methylbutanoyl-CoA + an [apo BCAA dehydrogenase E2 protein] N6-dihydrolipoyl-L-lysine <-> [lipoamide acyltransferase] N6-S-[2-methylbutanoyl]dihydrolipoyl-L-lysine + CoA in the intracellular. MNXR37192_i (EC 2.3.1.168), no gene assigned.
- (S)-3-methyl-2-oxovalerate + an [apo BCAA dehydrogenase E2 protein] N6-lipoyl-L-lysine <-> [lipoamide acyltransferase] N6-S-[2-methylbutanoyl]dihydrolipoyl-L-lysine + CO(2) in the intracellular. MNXR20554_i (EC 1.2.4.4), no gene assigned.
- H(+) + a 2(R)-hydroperoxy fatty acid <-> CO(2) + H2O + fatty aldehyde in the intracellular. MNXR63219_i, no gene assigned.
- H(+) + formate <-> CO(2) + H2 in the intracellular. R09094, encoded by MetaCyc_GJD6_967_MONOMER. KEGG R09094.
- 2 H(+) + S-adenosyl-L-methionine + cobalt-precorrin-7 <-> CO(2) + S-adenosyl-L-homocysteine + cobalt-precorrin-8x in the intracellular. MNXR9219_i (EC 2.1.1.196), no gene assigned.
- cobalt-precorrin-8x <-> cobyrinate in the intracellular. MNXR37818_i, no gene assigned.
- 2 H2O + 2 ATP + 2 L-glutamine zwitterion + cobyrinate <-> 3 H(+) + 2 ADP + 2 L-glutamate + 2 phosphate + cob(II)yrinic acid a,c diamide(4-) in the intracellular. MNXR63614_i (EC 6.3.5.11), no gene assigned.
- 3 H(+) + flavin mononucleotide + 2 cob(I)yrinate a,c-diamide <-> FMNH2 + 2 cob(II)yrinic acid a,c diamide(4-) in the intracellular. MNXR62101_i (EC 1.16.8.1), no gene assigned.
- 3 H(+) + NH4(+) + 2 reduced ferredoxin + 2-oxoglutarate <-> 2 oxidized ferredoxin + H2O + L-glutamate in the intracellular. L-glutamate:ferredoxin oxidoreductase (deaminating) (EC 1.4.7.1), encoded by MetaCyc_GJD6_679_MONOMER. KEGG R10086.
- CO(2) + 2 reduced ferredoxin + succinyl-CoA <-> CoA + 2 oxidized ferredoxin + 2-oxoglutarate in the intracellular. MNXR61480_i (EC 1.2.7.3), encoded by MetaCyc_GJD6_1001_MONOMER or MetaCyc_GJD6_1002_MONOMER or MetaCyc_GJD6_1433_MONOMER or MetaCyc_GJD6_1434_MONOMER.
- D-threo-isocitrate(3-) + NADP(+) <-> CO(2) + 2-oxoglutarate + NADPH in the intracellular. MNXR3069_i (EC 1.1.1.42), encoded by MetaCyc_GJD6_505_MONOMER.
- H(+) + (R)-5-phosphonatomevalonate(3-) <-> isopentenyl phosphate + CO(2) + H2O in the intracellular. MNXR62141_i, no gene assigned.
- H(+) + 1-carboxylatovinyl carboxylatophosphonate(3-) <-> CO(2) + 3-[hydroxy(oxido)phosphoranyl]pyruvate(2-) in the intracellular. 1-Carboxyvinyl carboxyphosphonate phosphorylmutase (decarboxylating) (EC 2.7.8.23), encoded by MetaCyc_GJD6_159_MONOMER. KEGG R05165.
- H(+) + pyruvate + a [pyruvate dehydrogenase E2 protein] N6-lipoyl-L-lysine <-> CO(2) + a [pyruvate dehydrogenase E2 protein] N6-S-acetyldihydrolipoyl-L-lysine in the intracellular. MNXR24112_i (EC 1.2.4.1), encoded by MetaCyc_GJD6_1134_MONOMER or MetaCyc_GJD6_1135_MONOMER.
- Thiamine diphosphate + a [pyruvate dehydrogenase E2 protein] N6-S-acetyldihydrolipoyl-L-lysine <-> a [pyruvate dehydrogenase E2 protein] N6-lipoyl-L-lysine + 2-Hydroxyethyl-ThPP in the intracellular. MNXR62612_i, encoded by MetaCyc_GJD6_1134_MONOMER or MetaCyc_GJD6_1135_MONOMER.
- H(+) + NADH(2-) + a [pyruvate dehydrogenase E2 protein] N6-lipoyl-L-lysine <-> a [pyruvate dehydrogenase E2 protein] N6-dihydrolipoyl-L-lysine + NAD(+) in the intracellular. MNXR24110_i (EC 1.8.1.4), encoded by MetaCyc_GJD6_1132_MONOMER.
- CoA + a [pyruvate dehydrogenase E2 protein] N6-S-acetyldihydrolipoyl-L-lysine <-> a [pyruvate dehydrogenase E2 protein] N6-dihydrolipoyl-L-lysine + acetyl-CoA(4-) in the intracellular. MNXR24111_i (EC 2.3.1.12), encoded by MetaCyc_GJD6_1133_MONOMER.